# RNA biosynthesis > RNA polymerase II-dependent transcription > transcription elongation

Organism: Brachypodium distachyon
Source: MapMan bin assignment (PLAZA 5.0)

RNA biosynthesis > RNA polymerase II-dependent transcription > transcription elongation > PAF1C transcription initiation and elongation complex (7):
LOC100821735, LOC100838919, LOC104584385, LOC100833314, LOC100821880, LOC100820835, LOC100836474

RNA biosynthesis > RNA polymerase II-dependent transcription > transcription elongation > ELONGATOR transcription elongation complex (8):
Bradi1g68631 LOC100826613 LOC100828128 LOC100828270 LOC100829620 LOC100835917 LOC100840659 LOC104581522

RNA biosynthesis > RNA polymerase II-dependent transcription > transcription elongation > SPT4-SPT5 transcription elongation complex (3):
LOC100829683, LOC100826631, Bradi3g57590

RNA biosynthesis > RNA polymerase II-dependent transcription > transcription elongation > SPT6-IWS1 transcription elongation complex (3):
- LOC100823557 (transcription elongation factor SPT6-like)
- LOC100825683 (transcription elongation factor SPT6-like)
- LOC100837075 (protein IWS1 homolog 1)

RNA biosynthesis > RNA polymerase II-dependent transcription > transcription elongation > regulatory protein (MINIYO) (1):
LOC100830908

RNA biosynthesis > RNA polymerase II-dependent transcription > transcription elongation > TFIIs transcription elongation factor (1):
- Bradi1g04097

Identifier: 15.3.5
Parent bin: RNA biosynthesis > RNA polymerase II-dependent transcription
Child terms with annotated genes: RNA biosynthesis > RNA polymerase II-dependent transcription > transcription elongation > PAF1C transcription initiation and elongation complex (7); RNA biosynthesis > RNA polymerase II-dependent transcription > transcription elongation > ELONGATOR transcription elongation complex (8); RNA biosynthesis > RNA polymerase II-dependent transcription > transcription elongation > SPT4-SPT5 transcription elongation complex (3); RNA biosynthesis > RNA polymerase II-dependent transcription > transcription elongation > SPT6-IWS1 transcription elongation complex (3); RNA biosynthesis > RNA polymerase II-dependent transcription > transcription elongation > regulatory protein (MINIYO) (1); RNA biosynthesis > RNA polymerase II-dependent transcription > transcription elongation > TFIIs transcription elongation factor (1)
